Organism: Cohaesibacter celericrescens. Proteins placed by automatic annotation (unreviewed entries).

Sub-pathway: 3-deoxy-D-manno-octulosonate from D-ribulose 5-phosphate
Step 2 of 3: 3-deoxy-8-phosphooctulonate synthase (EC 2.5.1.55). Genes: kdsA (C0081_09640, A0A2N5XSX6)
  D-arabinose 5-phosphate + phosphoenolpyruvate + H2O = 3-deoxy-alpha-D-manno-2-octulosonate-8-phosphate + phosphate [RHEA:14053]

Pathway: 3-deoxy-D-manno-octulosonate biosynthesis (carbohydrate biosynthesis) in Cohaesibacter celericrescens.
